Organism: Austwickia chelonae NBRC 105200. Proteins placed by automatic annotation (unreviewed entries).

Sub-pathway: CoA from (R)-pantothenate
Step 1 of 5: pantothenate kinase (EC 2.7.1.33). Genes: coaA (AUCHE_08_02760, K6W896)
  (R)-pantothenate + ATP = (R)-4'-phosphopantothenate + ADP + H(+) [RHEA:16373]
Step 3 of 5: phosphopantothenoylcysteine decarboxylase (EC 4.1.1.36); phosphopantothenate--cysteine ligase (CTP) (EC 6.3.2.5). Genes: coaBC (AUCHE_05_05930, K6V622)
  N-[(R)-4-phosphopantothenoyl]-L-cysteine + H(+) = (R)-4'-phosphopantetheine + CO2 [RHEA:16793]
  (R)-4'-phosphopantothenate + L-cysteine + CTP = N-[(R)-4-phosphopantothenoyl]-L-cysteine + CMP + diphosphate + H(+) [RHEA:19397]
Step 4 of 5: pantetheine-phosphate adenylyltransferase (EC 2.7.7.3). Genes: coaD (AUCHE_01_01500, K6V3F5)
  (R)-4'-phosphopantetheine + ATP + H(+) = 3'-dephospho-CoA + diphosphate [RHEA:19801]
Step 5 of 5: dephospho-CoA kinase (EC 2.7.1.24). Genes: coaE (AUCHE_05_01320, K6W5X6)
  3'-dephospho-CoA + ATP = ADP + CoA + H(+) [RHEA:18245]

Pathway: coenzyme A biosynthesis (cofactor biosynthesis) in Austwickia chelonae NBRC 105200.
